S-adenosyl-L-methionine biosynthesis in Gluconobacter aidae

Class: Amino-acid biosynthesis. Proteins placed by automatic annotation (unreviewed entries).

Sub-pathway: S-adenosyl-L-methionine from L-methionine
Step 1 of 1: methionine adenosyltransferase (EC 2.5.1.6). Genes: metK (GFJ39_02825, A0A7X1VMC0)
  L-methionine + ATP + H2O = S-adenosyl-L-methionine + phosphate + diphosphate [RHEA:21080]
